A KEGG organism pathway
Organism: Rodentibacter caecimuris (Prokaryotes > Bacteria > other Gammaproteobacteria > Rodentibacter)
Genes are placed on KEGG's reference pathway by orthology. The organism may not use every step.

## Reaction sequence 1
Step 1: D-Fructose 6-phosphate => D-Glucosamine 6-phosphate. L-Glutamine + D-Fructose 6-phosphate <=> L-Glutamate + D-Glucosamine 6-phosphate (R00768, EC 2.6.1.16). Catalysed by glutamine---fructose-6-phosphate transaminase (isomerizing): glmS (FEE42_05590).
Step 2: D-Glucosamine 6-phosphate <=> alpha-D-Glucosamine 1-phosphate. alpha-D-Glucosamine 1-phosphate <=> D-Glucosamine 6-phosphate (R02060, EC 5.4.2.10). Catalysed by phosphoglucosamine mutase: glmM (FEE42_02320).
Step 3: alpha-D-Glucosamine 1-phosphate => N-Acetyl-alpha-D-glucosamine 1-phosphate. Acetyl-CoA + alpha-D-Glucosamine 1-phosphate <=> CoA + N-Acetyl-alpha-D-glucosamine 1-phosphate (R05332, EC 2.3.1.157). Catalysed by bifunctional UDP-N-acetylglucosamine pyrophosphorylase / glucosamine-1-phosphate N-acetyltransferase: glmU (FEE42_05660).
Step 4: N-Acetyl-alpha-D-glucosamine 1-phosphate => UDP-N-acetyl-alpha-D-glucosamine. UTP + N-Acetyl-alpha-D-glucosamine 1-phosphate <=> Diphosphate + UDP-N-acetyl-alpha-D-glucosamine (R00416, EC 2.7.7.23). Catalysed by bifunctional UDP-N-acetylglucosamine pyrophosphorylase / glucosamine-1-phosphate N-acetyltransferase: glmU.
Step 5: UDP-N-acetyl-alpha-D-glucosamine => UDP-N-acetyl-3-(1-carboxyvinyl)-D-glucosamine. Phosphoenolpyruvate + UDP-N-acetyl-alpha-D-glucosamine <=> UDP-N-acetyl-3-(1-carboxyvinyl)-D-glucosamine + Orthophosphate (R00660, EC 2.5.1.7). Catalysed by UDP-N-acetylglucosamine 1-carboxyvinyltransferase: murA (FEE42_03845).
Step 6: UDP-N-acetyl-3-(1-carboxyvinyl)-D-glucosamine => UDP-N-acetylmuramate. UDP-N-acetylmuramate + NAD+ <=> UDP-N-acetyl-3-(1-carboxyvinyl)-D-glucosamine + NADH + H+ (R03191, EC 1.3.1.98). Catalysed by UDP-N-acetylmuramate dehydrogenase: murB (FEE42_05710). Alternatively: UDP-N-acetylmuramate + NADP+ <=> UDP-N-acetyl-3-(1-carboxyvinyl)-D-glucosamine + NADPH + H+ (R03192, EC 1.3.1.98). Catalysed by UDP-N-acetylmuramate dehydrogenase: murB.

## Reaction sequence 2
Step 1: alpha-D-Galactose => alpha-D-Galactose 1-phosphate. ATP + alpha-D-Galactose <=> ADP + alpha-D-Galactose 1-phosphate (R01092, EC 2.7.1.6). Catalysed by galactokinase: galK (FEE42_03895).
Step 2: alpha-D-Galactose 1-phosphate <=> UDP-alpha-D-galactose. UDP-glucose + alpha-D-Galactose 1-phosphate <=> D-Glucose 1-phosphate + UDP-alpha-D-galactose (R00955, EC 2.7.7.12). Catalysed by UDPglucose--hexose-1-phosphate uridylyltransferase: galT (FEE42_03900).

## Reaction sequence 3 (genes listed for only part of it)
Step 1: D-Fructose 6-phosphate <=> D-Mannose 6-phosphate. D-Mannose 6-phosphate <=> D-Fructose 6-phosphate (R00772, EC 5.3.1.8). Catalysed by mannose-6-phosphate isomerase: manA (FEE42_12360).
Step 2: D-Mannose 6-phosphate <=> D-Mannose 1-phosphate (R01818, EC 5.4.2.8). Catalysed by phosphomannomutase: FEE42_05940.
Step 3: D-Mannose 1-phosphate <=> GDP-mannose. Reaction R00885. No gene is listed for this step.

## Further reactions
- 1,6-Anhydro-N-acetyl-beta-muramate => N-Acetylmuramic acid 6-phosphate. ATP + 1,6-Anhydro-N-acetyl-beta-muramate + H2O <=> ADP + N-Acetylmuramic acid 6-phosphate (R12755, EC 2.7.1.170). Catalysed by anhydro-N-acetylmuramic acid kinase: FEE42_06385.
- D-Glucose 1-phosphate <=> UDP-glucose. UTP + D-Glucose 1-phosphate <=> Diphosphate + UDP-glucose (R00289, EC 2.7.7.9). Catalysed by UTP--glucose-1-phosphate uridylyltransferase: galU (FEE42_06765).
- N-Acetyl-D-glucosamine => N-Acetyl-D-glucosamine 6-phosphate. ATP + N-Acetyl-D-glucosamine <=> ADP + N-Acetyl-D-glucosamine 6-phosphate (R01201, EC 2.7.1.59). Catalysed by N-acetylglucosamine kinase: nagK (FEE42_11405).
- UDP-glucose <=> UDP-alpha-D-galactose (R00291, EC 5.1.3.2). Catalysed by UDP-glucose 4-epimerase: galE (FEE42_10905).
- D-Glucosamine 6-phosphate => D-Fructose 6-phosphate. D-Glucosamine 6-phosphate + H2O <=> D-Fructose 6-phosphate + Ammonia (R00765, EC 3.5.99.6). Catalysed by glucosamine-6-phosphate deaminase: FEE42_05540.
- N-Acetyl-D-mannosamine => N-Acetyl-D-mannosamine 6-phosphate. ATP + N-Acetyl-D-mannosamine <=> ADP + N-Acetyl-D-mannosamine 6-phosphate (R02705, EC 2.7.1.60). Catalysed by N-acylmannosamine kinase: FEE42_05555.
- N-Acetyl-D-mannosamine 6-phosphate <=> N-Acetyl-D-glucosamine 6-phosphate. N-Acetyl-D-glucosamine 6-phosphate <=> N-Acetyl-D-mannosamine 6-phosphate (R02087, EC 5.1.3.9). Catalysed by N-acylglucosamine-6-phosphate 2-epimerase: FEE42_05560.
- N-Acetyl-D-glucosamine 6-phosphate => D-Glucosamine 6-phosphate. N-Acetyl-D-glucosamine 6-phosphate + H2O <=> D-Glucosamine 6-phosphate + Acetate (R02059, EC 3.5.1.25). Catalysed by N-acetylglucosamine-6-phosphate deacetylase: nagA (FEE42_05535).
- N-Acetyl-D-glucosamine => N-Acetyl-D-glucosamine 6-phosphate. Protein N(pi)-phospho-L-histidine + N-Acetyl-D-glucosamine <=> Protein histidine + N-Acetyl-D-glucosamine 6-phosphate (R05199, EC 2.7.1.193). Catalysed by sugar PTS system EIIA component: FEE42_12355; N-acetylglucosamine PTS system EIICBA or EIICB component: FEE42_05580.
- Chitobiose => N-Acetyl-D-glucosamine. Chitobiose + H2O <=> 2 N-Acetyl-D-glucosamine (R00022, EC 3.2.1.52). Catalysed by beta-N-acetylhexosaminidase: nagZ (FEE42_04050).
- N-Acetylmuramic acid 6-phosphate <=> N-Acetyl-D-glucosamine 6-phosphate. (R)-Lactate + N-Acetyl-D-glucosamine 6-phosphate <=> N-Acetylmuramic acid 6-phosphate + H2O (R08555, EC 4.2.1.126). Catalysed by N-acetylmuramic acid 6-phosphate etherase: murQ (FEE42_09290).
- N-Acetylmuramate => N-Acetylmuramic acid 6-phosphate. N-Acetylmuramate + Protein N(pi)-phospho-L-histidine <=> N-Acetylmuramic acid 6-phosphate + Protein histidine (R08559, EC 2.7.1.192). Catalysed by sugar PTS system EIIA component: FEE42_12355.
- alpha-D-Glucose 6-phosphate <=> beta-D-Fructose 6-phosphate (R02740, EC 5.3.1.9). Catalysed by glucose-6-phosphate isomerase: FEE42_00795.
- alpha-D-Glucose 6-phosphate <=> D-Fructose 6-phosphate (R13199, EC 5.3.1.9). Catalysed by glucose-6-phosphate isomerase: FEE42_00795.
- D-Glucose 1-phosphate <=> ADP-glucose. ATP + D-Glucose 1-phosphate <=> Diphosphate + ADP-glucose (R00948, EC 2.7.7.27). Catalysed by glucose-1-phosphate adenylyltransferase: glgC (FEE42_05465).
- D-Mannose => D-Mannose 6-phosphate. Protein N(pi)-phospho-L-histidine + D-Mannose <=> Protein histidine + D-Mannose 6-phosphate (R02630, EC 2.7.1.191). Catalysed by mannose PTS system EIIA component: FEE42_07025; mannose PTS system EIIC component: FEE42_07015, FEE42_12440; mannose PTS system EIID component: FEE42_07010, manZ (FEE42_12435).
- D-Fructose => D-Fructose 6-phosphate. ATP + D-Fructose <=> ADP + D-Fructose 6-phosphate (R00760, EC 2.7.1.4). Catalysed by fructokinase: FEE42_00595, FEE42_02080.
- D-Glucose => alpha-D-Glucose 6-phosphate. Protein N(pi)-phospho-L-histidine + D-Glucose <=> Protein histidine + alpha-D-Glucose 6-phosphate (R02738, EC 2.7.1.199). Catalysed by sugar PTS system EIIA component: FEE42_12355; glucose PTS system EIICB or EIICBA component: FEE42_10030.

## Compounds on the reference map, across all species
UDP-glucose; D-Glucose; UDP-N-acetyl-alpha-D-glucosamine; UDP-alpha-D-galactose; D-Fructose 6-phosphate; D-Fructose; GDP-mannose; D-Glucose 1-phosphate; N-Acetyl-D-glucosamine; D-Mannose; UDP-glucuronate; D-Xylose; UDP-D-xylose; D-Glucuronate; UDP-N-acetyl-D-galactosamine; D-Arabinose; L-Arabinose; alpha-D-Glucose; D-Mannose 6-phosphate; GDP-L-fucose; D-Glucosamine; D-Galacturonate; D-Glucosamine 6-phosphate; N-Acetyl-D-glucosamine 6-phosphate; GDP-glucose; alpha-D-Galactose 1-phosphate; Chitin; ADP-glucose; CDP-glucose; UDP-D-galacturonate; D-Mannose 1-phosphate; N-Acetyl-D-mannosamine; alpha-D-Glucose 6-phosphate; Pectin; Chitosan; dTDP-glucose; UDP-L-arabinose; GDP-D-mannuronate; alpha-D-Galactose; L-Fucose; UDP-N-acetylmuramate; N-Acetyl-D-galactosamine; UDP-N-acetyl-D-mannosamine; UDP-apiose; Chitobiose; D-Galactosamine; GDP-L-galactose; 1,4-beta-D-Xylan; Arabinan; N-Acetylmuramate; L-Fucose 1-phosphate; UDP-alpha-D-galactofuranose; alpha-D-Xylose 1-phosphate; beta-L-Arabinose 1-phosphate; 1-Phospho-alpha-D-galacturonate; N-Acetyl-D-mannosamine 6-phosphate; N-Acetyl-alpha-D-glucosamine 1-phosphate; UDP-N-acetyl-3-(1-carboxyvinyl)-D-glucosamine; D-Glucuronate 1-phosphate; D-Glucosaminide; alpha-D-Glucosamine 1-phosphate; N-Acetyl-D-galactosamine 6-phosphate; D-Galactosamine 6-phosphate; UDP-6-sulfoquinovose; GDP-L-gulose; alpha-D-Arabinopyranose 1-phosphate; N-Acetylmuramic acid 6-phosphate; GDP-D-arabinopyranose; N-Acetyl-alpha-D-galactosamine 1-phosphate; UDP-L-arabinofuranose; 1,6-Anhydro-N-acetyl-beta-muramate; N-Acetylmuramic acid alpha-1-phosphate; alpha-D-Galactosamine 1-phosphate

This pathway is Amino sugar and nucleotide sugar metabolism - Rodentibacter caecimuris.
KEGG pathway rhey00520
Class: Metabolism > Glycan biosynthesis and metabolism

## Modules complete in this genome
- UDP-Gal biosynthesis, Gal => UDP-Gal (M00554)
- UDP-GlcNAc biosynthesis, prokaryotes, Fru-6P => UDP-GlcNAc (M00909)
- UDP-MurNAc biosynthesis, Fru-6P => UDP-MurNAc (M00995)

## Related pathways
- Glycolysis / Gluconeogenesis; Pentose and glucuronate interconversions; Fructose and mannose metabolism; Galactose metabolism; Ascorbate and aldarate metabolism; Starch and sucrose metabolism; Streptomycin biosynthesis; Lipopolysaccharide biosynthesis; Biosynthesis of various nucleotide sugars; Peptidoglycan biosynthesis
